Cellulose degradation in Phialocephala subalpina

Class: Glycan metabolism. Proteins placed by automatic annotation (unreviewed entries).

Other members. Genes: PAC_01266 (A0A1L7WF39), PAC_02447 (A0A1L7WIH2), PAC_03173 (A0A1L7WKK8), PAC_04240 (A0A1L7WNK9), PAC_05105 (A0A1L7WR18), PAC_05582 (A0A1L7WSE0), PAC_08237 (A0A1L7WZZ6), PAC_11331 (A0A1L7X8S2), PAC_11615 (A0A1L7X9K2), PAC_11685 (A0A1L7X9R4), PAC_12496 (A0A1L7XC40), PAC_19577 (A0A1L7XXE3)
